cell > motility > eukaryotes > intraflagellar transport > IFT motor protein > kinesin-2 subunits
Physcomitrium patens, MapMan bin assignment (MapMan 3, cosmoss V1.6)

Identifier: 31.6.1.3.1.1
Parent bin: cell > motility > eukaryotes > intraflagellar transport > IFT motor protein

Genes assigned to this bin (1):
- Pp1s13_115V6.1
